# Enzyme classification > EC_3 hydrolases > EC_3.2 glycosylase

Organism: Malus domestica
Source: MapMan bin assignment (PLAZA 5.0)

Genes assigned to this bin (298):
MD00G1016800 MD00G1022500 MD00G1022600 MD00G1032500 MD00G1051900 MD00G1070500 MD00G1075400 MD00G1087800 MD00G1087900 MD00G1105700 MD00G1105800 MD00G1112000 MD00G1117700 MD00G1117800 MD00G1117900 MD00G1122900 MD00G1140300 MD00G1141800 MD00G1142700 MD00G1142800 MD00G1145200 MD00G1145300 MD00G1148100 MD00G1190900 MD00G1219900
MD01G1007800 MD01G1007900 MD01G1021100 MD01G1021200 MD01G1036300 MD01G1051700 MD01G1069000 MD01G1120900 MD01G1134200 MD01G1145800 MD01G1165300 MD01G1188500 MD01G1188600 MD01G1208400 MD02G1011100 MD02G1011200 MD02G1011400 MD02G1029300 MD02G1089200 MD02G1089300 MD02G1089400 MD02G1089600 MD02G1089700 MD02G1096000 MD02G1105500
MD02G1128700 MD02G1129000 MD02G1137800 MD02G1183900 MD02G1242000 MD02G1242100 MD02G1242200 MD02G1242300 MD02G1259600 MD02G1259900 MD02G1309400 MD03G1011300 MD03G1021400 MD03G1021500 MD03G1021600 MD03G1060400 MD03G1068100 MD03G1068200 MD03G1069100 MD03G1069400 MD03G1069500 MD03G1069600 MD03G1098600 MD03G1144400 MD03G1161800
MD03G1171500 MD03G1177900 MD03G1180300 MD03G1182200 MD03G1194600 MD03G1196500 MD03G1204500 MD03G1204600 MD03G1204700 MD03G1204800 MD03G1215300 MD03G1260800 MD03G1276100 MD03G1291400 MD03G1292400 MD04G1001100 MD04G1019000 MD04G1187200 MD04G1189500 MD04G1189600 MD05G1053100 MD05G1067300 MD05G1105800 MD05G1105900 MD05G1106100
MD05G1106200 MD05G1114800 MD05G1114900 MD05G1121900 MD05G1141300 MD05G1166600 MD05G1208400 MD05G1210900 MD05G1262100 MD05G1262200 MD05G1262300 MD05G1283400 MD05G1288700 MD05G1312800 MD05G1321500 MD05G1321600 MD05G1321700 MD05G1363400 MD06G1006900 MD06G1044100 MD06G1089400 MD06G1105300 MD06G1112400 MD06G1131600 MD06G1144600
MD06G1144800 MD06G1145700 MD06G1146200 MD06G1147000 MD06G1179200 MD06G1229100 MD07G1003400 MD07G1060900 MD07G1198400 MD07G1198600 MD07G1198700 MD07G1213000 MD07G1232600 MD07G1232900 MD07G1279000 MD07G1294400 MD08G1035000 MD08G1059100 MD08G1072600 MD08G1132400 MD08G1138700 MD08G1139000 MD08G1142300 MD08G1191100 MD09G1002800
MD09G1002900 MD09G1030100 MD09G1030200 MD09G1113900 MD09G1120000 MD09G1120100 MD09G1120200 MD09G1120300 MD09G1203400 MD09G1243000 MD09G1243300 MD09G1287300 MD09G1290500 MD10G1077100 MD10G1124500 MD10G1156600 MD10G1158000 MD10G1240300 MD10G1261700 MD10G1299800 MD10G1301600 MD10G1316400 MD10G1341100 MD11G1023200 MD11G1023700
MD11G1023900 MD11G1024000 MD11G1024100 MD11G1027500 MD11G1027700 MD11G1063500 MD11G1080700 MD11G1104200 MD11G1107600 MD11G1150300 MD11G1150400 MD11G1150800 MD11G1151200 MD11G1177800 MD11G1177900 MD11G1178000 MD11G1182600 MD11G1189000 MD11G1199700 MD11G1199800 MD11G1207000 MD11G1210800 MD11G1263500 MD11G1306900 MD12G1002300
MD12G1064100 MD12G1083700 MD12G1083900 MD12G1084100 MD12G1089500 MD12G1096500 MD12G1142000 MD12G1200600 MD12G1211300 MD12G1211400 MD12G1211500 MD12G1218800 MD12G1218900 MD12G1224300 MD13G1000400 MD13G1064200 MD13G1064300 MD13G1093100 MD13G1094100 MD13G1094200 MD13G1126600 MD13G1146600 MD13G1162000 MD13G1163700 MD13G1218300
MD13G1220100 MD13G1220200 MD13G1267600 MD14G1001800 MD14G1004200 MD14G1078700 MD14G1078800 MD14G1079900 MD14G1080000 MD14G1080100 MD14G1110300 MD14G1127400 MD14G1133900 MD14G1159400 MD14G1160300 MD14G1160600 MD14G1160700 MD14G1161400 MD14G1173400 MD15G1031700 MD15G1037300 MD15G1065500 MD15G1113000 MD15G1124200 MD15G1124300
MD15G1143800 MD15G1143900 MD15G1156100 MD15G1156200 MD15G1156300 MD15G1156500 MD15G1156800 MD15G1156900 MD15G1157000 MD15G1157100 MD15G1170800 MD15G1190100 MD15G1199400 MD15G1216300 MD15G1220300 MD15G1220900 MD15G1225400 MD15G1295500 MD15G1330800 MD15G1330900 MD15G1374300 MD15G1441700 MD15G1441900 MD15G1442000 MD15G1442100
MD16G1005300 MD16G1012500 MD16G1062800 MD16G1094100 MD16G1094300 MD16G1095400 MD16G1095500 MD16G1140500 MD16G1161800 MD16G1163200 MD16G1223300 MD16G1223500 MD16G1223600 MD16G1228200 MD17G1007000 MD17G1091600 MD17G1104000 MD17G1110800 MD17G1110900 MD17G1207200 MD17G1210800 MD17G1279500 MD17G1285200

Identifier: 50.3.2
Parent bin: Enzyme classification > EC_3 hydrolases
